Exchange and demand reactions in Magnetococcus marinus MC 1
Subsystem of EMBL GEMs Magnetococcus marinus MC 1, a genome-scale metabolic model of Magnetococcus marinus MC 1. It holds 115 reactions.

Boundary reactions, extracellular space, both ways: H2O; H+; 2-Phosphoglycolate; D-Glycerate 2-phosphate; L-Leucine; 3-Oxoadipate; 3-Phospho-D-glycerate; 4-Hydroxybenzaldehyde; L-Alanine; 4-Hydroxy-L-threonine; Chloride; 4-Aminobutanoate; Acetaldehyde; Acetate; Cis-Aconitate; Phosphate; Ammonium; L-Malate; D-Alanine; Glycine; D Arabinose; Fe3+; Potassium; Cellobiose; Methanol; Butanol; Butyrate (n-C4:0); Benzoate; Calcium; Citrate; Magnesium; Mn2+; Co2+; Zinc; Succinate; Formate; CO2; Cu2+; O2; L-Glutamate; Dodecanoate (n-C12:0); Deoxyribose; D-Serine; Phosphoethanolamine KDO(2)-lipid (A); Hexadecanoate (n-C16:0); Hexadecenoate (n-C16:1); Octadecanoate (n-C18:0); Octadecenoate (n-C18:1); Tetradecanoate (n-C14:0); Ethanolamine; Ethanol; H2; Fe2+; Enterochelin; Fe-enterobactin; Formamide; Sn-Glycero-3-phosphoethanolamine; Galactitol; D-Glucuronate; D-Glyceraldehyde; Glycogen; Glycerol; 4-Amino-4-deoxy-L-arabinose modified core oligosaccharide lipid A (G. metallireducens, variant 1); 4-Amino-4-deoxy-L-arabinose modified core oligosaccharide lipid A (G. metallireducens, variant 2); Guanine; Hydrogen sulfide; Protoheme; 4-Hydroxyphenylacetate; Hypoxanthine; Hexanoate (n-C6:0); Isocitrate; Indole 3 acetaldehyde; L-Isoleucine; KDO(2)-lipid IV(A); L-Lactate; D-Mannose 1-phosphate; D-Mannose 6-phosphate; Melibiose; Molybdate; Undecaprenyl diphosphate; Nitrous oxide; Nitrite; Nitrate; Oxaloacetate; Undecaprenyl diphosphate galactose-rhamnose-mannose-abequose-acetyl; Phenylacetic acid; Phthiocerol dimycocerosate A (Mtb); Propionate (n-C3:0); Phenylpropanoate; L-Prolinylglycine; D-O-Phosphoserine; Putrescine; Pyruvate; Sulfate; L-Valine; Raffinose; Spermidine; Salmochelin-S4-Fe-III; Salmochelin-S4; D-Sorbitol; Sulfur; D-tartrate; Tetrathionate; Toluene; Trehalose; Thiosulfate; Tetradecenoate (n-C14:1); Undecaprenyl phosphate.

Boundary reactions, cytosol, leaves the system: 2-Octaprenyl-6-hydroxyphenol; P-Cresol; 4-Hydroxy-benzyl alcohol; 5'-deoxyribose; Bis-molybdopterin guanine dinucleotide; Lipoate (protein bound); Siroheme.